DTDP-L-rhamnose biosynthesis in Vibrio ziniensis

Class: Carbohydrate biosynthesis. Proteins placed by automatic annotation (unreviewed entries).

Member: dTDP-4-dehydrorhamnose 3,5-epimerase (EC 5.1.3.13). Genes: rfbC (G5S32_13930, A0A6G7CLP9)
  dTDP-4-dehydro-6-deoxy-alpha-D-glucose = dTDP-4-dehydro-beta-L-rhamnose [RHEA:16969]
Member: dTDP-4-dehydrorhamnose reductase (EC 1.1.1.133). Genes: rfbD (G5S32_13935, A0A6G7CLH4), G5S32_14060 (A0A6G7CLL7)
  dTDP-beta-L-rhamnose + NADP(+) = dTDP-4-dehydro-beta-L-rhamnose + NADPH + H(+) [RHEA:21796]
